Organism: Oropetium thomaeum
Source: MapMan bin assignment (PLAZA 5.0)

Genes assigned to this bin (23):
Ot_Chr10_g26563 Ot_Chr10_g26567 Ot_Chr10_gn30192 Ot_Chr10_gn30193 Ot_Chr10_gn30194 Ot_Chr1_g09249 Ot_Chr1_g11275 Ot_Chr1_gn31160 Ot_Chr2_g24234 Ot_Chr3_g12991 Ot_Chr3_g17868 Ot_Chr3_g19421 Ot_Chr3_g25048 Ot_Chr3_gn33856 Ot_Chr3_gn34498 Ot_Chr4_g01286 Ot_Chr4_g01322 Ot_Chr5_g03237 Ot_Chr5_g05047 Ot_Chr5_gn36263 Ot_Chr9_g14666 Ot_Chr9_gn39432 Ot_Un137_gn40191

MapMan bin: Solute transport > carrier-mediated transport > TOC superfamily > sugar efflux transporter (SWEET)
Identifier: 24.2.6.1
Parent bin: Solute transport > carrier-mediated transport > TOC superfamily
